Aromatic Compound degradation in Rhodospira trueperi ATCC 700224
Subsystem of EMBL GEMs Rhodospira trueperi ATCC 700224, a genome-scale metabolic model of Rhodospira trueperi ATCC 700224. It holds 13 reactions and 8 genes.
The model file names no subsystems; reactions are grouped by the subsystem or pathway that their identifiers have in BiGG, VMH, KEGG or MetaCyc, so a group may be only a fragment of its pathway.

reaction | equation | compartment | EC | gene rule | PMID
3-hydroxypimeloyl-CoA dehydrogenase | NAD+ + 3-Hydroxypimelyl-CoA <=> H+ + NADH + 3-Oxopimeloyl-CoA | cytosol | 1.1.1.35 | WP_092786828.1 | -
Oxopimelylcoa:glutarylcoa acyltransferase | CoA + 3-Oxopimeloyl-CoA <=> Acetyl-CoA + 5 H+ + Glutaryl-CoA | cytosol | 2.3.1.16 | - | -
4-hydroxybenzoate--coenzyme A ligase | 4-Hydroxybenzoate + ATP + CoA => AMP + Diphosphate + 4 hydroxybenoyl CoA | cytosol | 6.2.1.27 | WP_092783000.1 | -
4-hydroxybenzoylCoA reducatse | 6 H+ + 4 hydroxybenoyl CoA + Ferredoxin (reduced form 4:2) => H2O + Benzoyl-CoA + Ferredoxin (oxidized form 4:2) | cytosol | - | WP_092783024.1 and WP_092783027.1 and WP_092784875.1 | -
BenzoylCoA reductase (Ech associated, periplasm) 6 protons | 6 H+ [periplasm] + Benzoyl-CoA [cytosol] + Ferredoxin (reduced form 4:2) [cytosol] <=> 4 H+ [cytosol] + Cyclohexa-1,5-dienecarbonyl-CoA [cytosol] + Ferredoxin (oxidized form 4:2) [cytosol] | several | - | - | -
Cyclohexa-1,5-dienecarbonyl-CoA hydro-lyase | H2O + Cyclohexa-1,5-dienecarbonyl-CoA <=> 6-Hydroxycyclohex-1-ene-1-carboxyl-CoA | cytosol | 4.2.1.100 | WP_092782985.1 | -
6-hydroxycyclohex-1-ene-1-carbonyl CoA dehydrogenase | NAD+ + 6-Hydroxycyclohex-1-ene-1-carboxyl-CoA <=> 5 H+ + NADH + 6-oxocyclohex-1-ene-1-carboxyl-CoA | cytosol | 1.1.1.368 | WP_092782979.1 | -
Benzoylsuccinyl-CoA thiolase | CoA + 4 H+ + O-Succinylbenzoyl-CoA <=> Succinyl-CoA + Benzoyl-CoA | cytosol | - | - | -
Succinyl:benzoate CoA transferase | 4 H+ + Succinyl-CoA + Benzoate <=> Succinate + Benzoyl-CoA | cytosol | - | - | -
Benzyl alcohol dehydrogenase | NAD+ + Benzyl alcohol <=> H+ + NADH + Benzaldehyde | cytosol | 1.1.1.90 | - | -
Benzaldehyde dehydrogenase | H2O + NAD+ + Benzaldehyde => 2 H+ + NADH + Benzoate | cytosol | 1.2.1.29 | - | -
Benzoate CoA ligase | ATP + CoA + 4 H+ + Benzoate => AMP + Diphosphate + Benzoyl-CoA | cytosol | 6.2.1.25 | WP_092783000.1 | -
6-oxo-cyclohex-1-ene-carbonyl-CoA hydrolase | 3-Hydroxypimelyl-CoA => 4 H+ + 2 H2O + 6-oxocyclohex-1-ene-1-carboxyl-CoA | cytosol | 3.7.1.21 | WP_092782982.1 | -

Genes: WP_092786828.1, WP_092783024.1, WP_092783027.1, WP_092784875.1, WP_092783000.1, WP_092782985.1, WP_092782979.1, WP_092782982.1